Organism: Cenchrus purpureus
Source: MapMan bin assignment (PLAZA 5.0)

Genes assigned to this bin (3):
- GWHGAORA019768
- GWHGAORA019753
- GWHGAORA050802

MapMan bin: Photosynthesis > photophosphorylation > cytochrome b6/f complex > assembly > assembly factor (HCF164)
Identifier: 1.1.2.9.5
Parent bin: Photosynthesis > photophosphorylation > cytochrome b6/f complex > assembly
